One subsystem of AGORA2 Parabacteroides distasonis ERR1022281, a genome-scale metabolic model of Parabacteroides distasonis ERR1022281, version 2.01: 12 reactions and 11 genes.
Reactions are grouped by the subsystem they have in other AGORA2 strains.

1. 3,4-Dihydroxy-2-butanone-4-phosphate synthase, EC 4.1.99.12
   D-ribulose 5-phosphate(2-) => 3,4-dihydroxy-2-butanone 4-phosphate + Formate + H+  (cytoplasm)
   Genes: ERR1022281.contigs.RAST.CDS.4215 and ERR1022281.contigs.RAST.CDS.4215

2. riboflavin synthase, EC 2.5.1.9
   4-(1-D-Ribitylamino)-5-aminouracil + 3,4-dihydroxy-2-butanone 4-phosphate => 6,7-Dimethyl-8-(1-D-ribityl)lumazine + 2 H2O + phosphate  (cytoplasm)
   Genes: ERR1022281.contigs.RAST.CDS.1332

3. riboflavin synthase, EC 2.5.1.9
   2 6,7-Dimethyl-8-(1-D-ribityl)lumazine => 4-(1-D-Ribitylamino)-5-aminouracil + Riboflavin  (cytoplasm)
   Genes: ERR1022281.contigs.RAST.CDS.1781

4. Riboflavin Kinase, EC 2.7.1.26
   ATP + Riboflavin => ADP + FMN + H+  (cytoplasm)
   Genes: ERR1022281.contigs.RAST.CDS.1708 and ERR1022281.contigs.RAST.CDS.1708

5. FMN Adenylyltransferase, EC 2.7.7.2
   ATP + FMN + H+ => FAD + Diphosphate  (cytoplasm)
   Genes: ERR1022281.contigs.RAST.CDS.1708 and ERR1022281.contigs.RAST.CDS.1708

6. Ferroxidase, EC 1.16.3.1
   4 Fe2+ + 4 H+ + O2 => 4 Fe3+ + 2 H2O  (cytoplasm)
   Genes: ERR1022281.contigs.RAST.CDS.221 or ERR1022281.contigs.RAST.CDS.2137

7. GTP cyclohydrolase II, EC 3.5.4.25
   GTP + 3 H2O => 2,5-Diamino-6-hydroxy-4-(5-phosphoribosylamino)-pyrimidine + Formate + 2 H+ + Diphosphate  (cytoplasm)
   Genes: ERR1022281.contigs.RAST.CDS.4215

8. diaminohydroxyphosphoribosylaminopyrimidine deaminase, EC 3.5.4.26
   2,5-Diamino-6-hydroxy-4-(5-phosphoribosylamino)-pyrimidine + H2O + H+ => 5-Amino-6-(5-phosphoribosylamino)uracil + Ammonium  (cytoplasm)
   Genes: ERR1022281.contigs.RAST.CDS.2182 and ERR1022281.contigs.RAST.CDS.2182

9. 5-amino-6-(5-phosphoribosylamino)uracil reductase, EC 1.1.1.193
   5-Amino-6-(5-phosphoribosylamino)uracil + H+ + NADPH => 5-Amino-6-(5-phosphoribitylamino)uracil + NADP+  (cytoplasm)
   Genes: ERR1022281.contigs.RAST.CDS.2182

10. pyrimidine phosphatase, EC 3.1.3.-
   5-Amino-6-(5-phosphoribitylamino)uracil + H2O => 4-(1-D-Ribitylamino)-5-aminouracil + phosphate  (cytoplasm)

11. GTP diphosphokinase, EC 2.7.6.5
   ATP + GTP => AMP + Guanosine 3-diphosphate 5-triphosphate + H+  (cytoplasm)
   Genes: ERR1022281.contigs.RAST.CDS.4011 or ERR1022281.contigs.RAST.CDS.2799

12. 5-Nucleotidase (dTMP), EC 3.1.3.35, 3.1.3.5, 3.1.3.89
   H2O + NMN => phosphate + N-Ribosylnicotinamide  (cytoplasm)
   Genes: ERR1022281.contigs.RAST.CDS.609 or ERR1022281.contigs.RAST.CDS.2916

Subsystem: Vitamin B2 metabolism